# Pyruvate metabolism - Corynebacterium kalinowskii
KEGG pathway ckw00620
Organism: Corynebacterium kalinowskii (Prokaryotes > Bacteria > Actinomycetota > Corynebacterium)
Projected from a reference pathway through KEGG orthologs, so not all of it need apply to this organism.
Class: Metabolism > Carbohydrate metabolism

Pyruvate oxidation, pyruvate => acetyl-CoA (module M00307, complete in this genome):
Step 1: Pyruvate + Thiamin diphosphate => 2-(alpha-Hydroxyethyl)thiamine diphosphate. Pyruvate + Thiamin diphosphate <=> 2-(alpha-Hydroxyethyl)thiamine diphosphate + CO2 (R00014, EC 1.2.4.1). Catalysed by pyruvate dehydrogenase E1 component: aceE (CKALI_03790).
Step 2: 2-(alpha-Hydroxyethyl)thiamine diphosphate + Enzyme N6-(lipoyl)lysine <=> [Dihydrolipoyllysine-residue acetyltransferase] S-acetyldihydrolipoyllysine + Thiamin diphosphate (R03270, EC 1.2.4.1). Catalysed by pyruvate dehydrogenase E1 component: aceE.
Step 3: [Dihydrolipoyllysine-residue acetyltransferase] S-acetyldihydrolipoyllysine <=> Acetyl-CoA + Enzyme N6-(dihydrolipoyl)lysine. Acetyl-CoA + Enzyme N6-(dihydrolipoyl)lysine <=> CoA + [Dihydrolipoyllysine-residue acetyltransferase] S-acetyldihydrolipoyllysine (R02569, EC 2.3.1.12). Catalysed by pyruvate dehydrogenase E2 component (dihydrolipoyllysine-residue acetyltransferase): aceF (CKALI_03995).
  Alternative to steps 1-3: Pyruvate => Acetyl-CoA. Pyruvate + CoA + NAD+ <=> Acetyl-CoA + CO2 + NADH + H+ (R00209, EC 1.2.1.104). Catalysed by pyruvate dehydrogenase E1 component: aceE; dihydrolipoyl dehydrogenase: lpd (CKALI_10660); pyruvate dehydrogenase E2 component (dihydrolipoyllysine-residue acetyltransferase): aceF.
Step 4: Enzyme N6-(dihydrolipoyl)lysine <=> Enzyme N6-(lipoyl)lysine. Enzyme N6-(dihydrolipoyl)lysine + NAD+ <=> Enzyme N6-(lipoyl)lysine + NADH + H+ (R07618, EC 1.8.1.4). Catalysed by dihydrolipoyl dehydrogenase: lpd.

Phosphate acetyltransferase-acetate kinase pathway, acetyl-CoA => acetate (module M00579, complete in this genome):
Step 1: Acetyl-CoA <=> Acetyl phosphate. Acetyl-CoA + Orthophosphate <=> CoA + Acetyl phosphate (R00230, EC 2.3.1.8). Catalysed by phosphate acetyltransferase: pta (CKALI_01560).
Step 2: Acetyl phosphate <=> Acetate. ATP + Acetate <=> ADP + Acetyl phosphate (R00315, EC 2.7.2.1). Catalysed by acetate kinase: ackA (CKALI_01565).

Further reactions:
  Oxaloacetate <=> (S)-Malate. (S)-Malate + NAD+ <=> Oxaloacetate + NADH + H+ (R00342, EC 1.1.1.37). Catalysed by malate dehydrogenase: mdh (CKALI_02960).
  Phosphoenolpyruvate => Pyruvate. ATP + Pyruvate <=> ADP + Phosphoenolpyruvate (R00200, EC 2.7.1.40). Catalysed by pyruvate kinase: pyk1 (CKALI_07330), pyk2 (CKALI_11545).
  Acetyl phosphate => Acetate. Acetyl phosphate + H2O <=> Acetate + Orthophosphate (R00317, EC 3.6.1.7). Catalysed by acylphosphatase: acyP (CKALI_07265).
  Acetate <=> Acetyl adenylate. ATP + Acetate <=> Diphosphate + Acetyl adenylate (R00316, EC 6.2.1.1). Catalysed by acetyl-CoA synthetase: acsA (CKALI_01240).
  Acetyl adenylate <=> Acetyl-CoA. Acetyl adenylate + CoA <=> AMP + Acetyl-CoA (R00236, EC 6.2.1.1). Catalysed by acetyl-CoA synthetase: acsA.
  Acetyl-CoA => Acetoacetyl-CoA. 2 Acetyl-CoA <=> CoA + Acetoacetyl-CoA (R00238, EC 2.3.1.9). Catalysed by acetyl-CoA C-acetyltransferase: CKALI_01220.
  Acetyl-CoA => (S)-Malate. (S)-Malate + CoA <=> Acetyl-CoA + H2O + Glyoxylate (R00472, EC 2.3.3.9). Catalysed by malate synthase: glcB (CKALI_10040).
  (S)-Malate <=> Pyruvate. (S)-Malate + NAD+ <=> Pyruvate + CO2 + NADH + H+ (R00214, EC 1.1.1.38). Catalysed by malate dehydrogenase (oxaloacetate-decarboxylating): CKALI_08695.
  Pyruvate => Oxaloacetate. ATP + Pyruvate + HCO3- <=> ADP + Orthophosphate + Oxaloacetate (R00344, EC 6.4.1.1). Catalysed by pyruvate carboxylase: cfiB (CKALI_09455).
  Pyruvate => Acetate. Pyruvate + Ubiquinone + H2O <=> Acetate + Ubiquinol + CO2 (R03145, EC 1.2.5.1). Catalysed by pyruvate dehydrogenase (quinone): poxB (CKALI_01990).
  Acetate <=> Acetyl-CoA. Succinyl-CoA + Acetate <=> Acetyl-CoA + Succinate (R10343, EC 2.8.3.18). Catalysed by succinyl-CoA:acetate CoA-transferase: cat1 (CKALI_00475), cat2 (CKALI_02170).
  Acetyl-CoA => Malonyl-CoA. ATP + Acetyl-CoA + HCO3- <=> ADP + Orthophosphate + Malonyl-CoA (R00742, EC 6.4.1.2). Catalysed by acetyl-CoA/propionyl-CoA/long-chain acyl-CoA carboxylase, biotin carboxylase, biotin carboxyl carrier protein: accC (CKALI_09425).
  Acetyl-CoA => alpha-Isopropylmalate. alpha-Isopropylmalate + CoA <=> Acetyl-CoA + 3-Methyl-2-oxobutanoic acid + H2O (R01213, EC 2.3.3.13). Catalysed by 2-isopropylmalate synthase: leuA (CKALI_11025).
  (R)-Lactate => Pyruvate. (R)-Lactate + Acceptor <=> Pyruvate + Reduced acceptor (R00297, EC 1.1.99.6). Catalysed by D-lactate dehydrogenase: glpC (CKALI_09720).
  Phosphoenolpyruvate => Pyruvate. Nucleoside triphosphate + Pyruvate <=> NDP + Phosphoenolpyruvate (R02320, EC 2.7.1.40). Catalysed by pyruvate kinase: pyk1, pyk2.
  Oxaloacetate <=> Phosphoenolpyruvate. GTP + Oxaloacetate <=> GDP + Phosphoenolpyruvate + CO2 (R00431, EC 4.1.1.32). Catalysed by phosphoenolpyruvate carboxykinase (GTP): pckG (CKALI_01155).
  Oxaloacetate <=> Phosphoenolpyruvate. ITP + Oxaloacetate <=> IDP + Phosphoenolpyruvate + CO2 (R00726, EC 4.1.1.32). Catalysed by phosphoenolpyruvate carboxykinase (GTP): pckG.
  (S)-Malate <=> Fumarate. (S)-Malate <=> Fumarate + H2O (R01082, EC 4.2.1.2). Catalysed by fumarate hydratase, class II: fumC (CKALI_07895).
  (S)-Malate <=> Oxaloacetate. (S)-Malate + FAD <=> Oxaloacetate + FADH2 (R01257, EC 1.1.5.4). Catalysed by malate dehydrogenase (quinone): mqo (CKALI_07050).
  (S)-Lactate <=> Pyruvate. (S)-Lactate + NAD+ <=> Pyruvate + NADH + H+ (R00703, EC 1.1.1.27). Catalysed by L-lactate dehydrogenase: ldhA (CKALI_00055), ldh (CKALI_09410).
  Ethanol <=> Acetaldehyde. Ethanol + NADP+ <=> Acetaldehyde + NADPH + H+ (R00746, EC 1.1.1.2). Catalysed by alcohol dehydrogenase (NADP+): adhA (CKALI_04735).
  Acetaldehyde <=> Acetate. Acetaldehyde + NADP+ + H2O <=> Acetate + NADPH + H+ (R00711, EC 1.2.1.-). Catalysed by aldehyde dehydrogenase: aldB (CKALI_01390).
  Ethanol <=> Acetaldehyde. Ethanol + NAD+ <=> Acetaldehyde + NADH + H+ (R00754, EC 1.1.1.1). Catalysed by alcohol dehydrogenase, propanol-preferring: adh (CKALI_01395).
  (R)-S-Lactoylglutathione => (R)-Lactate. (R)-S-Lactoylglutathione + H2O <=> Glutathione + (R)-Lactate (R01736, EC 3.1.2.6). Catalysed by hydroxyacylglutathione hydrolase: CKALI_06320.

Modules complete in this genome:
  Phosphate acetyltransferase-acetate kinase pathway, acetyl-CoA => acetate (M00579)
  Pyruvate oxidation, pyruvate => acetyl-CoA (M00307)
